One subsystem of AGORA2 Brachyspira aalborgi PC390II, a genome-scale metabolic model of Brachyspira aalborgi PC390II, version 2.01: 14 reactions and 10 genes.

reaction | equation | compartment | EC | gene rule | PMID
Methyltransferase | 5 Methyltetrahydropteroyltri L glutamate + S-Adenosyl-L-homocysteine + H+ <=> S-Adenosyl-L-methionine + Tetrahydropteroyltri L glutamate | cytosol | 2.1.1.- | Brachyspira_aalborgi_PC390II__.RAST.CDS.2326 | -
S-adenosylhomocysteine nucleosidase reversible | S-Adenosyl-L-homocysteine + H2O <=> Adenine + S-Ribosyl-L-homocysteine | cytosol | 3.2.2.9 | Brachyspira_aalborgi_PC390II__.RAST.CDS.2547 and Brachyspira_aalborgi_PC390II__.RAST.CDS.2547 | -
ribosylhomocysteinase | H2O + S-Ribosyl-L-homocysteine => L-homocysteine + D-ribose | cytosol | 4.4.1.21 | - | -
O-Acetyl-L-homoserine acetate-lyase | O-Acetyl-L-homoserine + Reduced thioredoxin + thiosulfate(2-) <=> Acetate + H+ + L-homocysteine + Sulfite + Oxidized thioredoxin | cytosol | 2.5.1.49 | Brachyspira_aalborgi_PC390II__.RAST.CDS.1958 | -
cysteine synthase (Thiosulfate) | O-Acetyl-L-serine + Reduced thioredoxin + thiosulfate(2-) <=> Acetate + L-cysteine + H+ + Sulfite + Oxidized thioredoxin | cytosol | 2.5.1.47 | Brachyspira_aalborgi_PC390II__.RAST.CDS.1161 | -
L-methionine-S-oxide reductase, reversible | L-Methionine Sulfoxide + Reduced thioredoxin <=> H2O + L-methionine + Oxidized thioredoxin | cytosol | 1.8.4.13, 1.8.4.14 | Brachyspira_aalborgi_PC390II__.RAST.CDS.1163 | -
Methionine Adenosyltransferase | ATP + H2O + L-methionine => S-Adenosyl-L-methionine + phosphate + Diphosphate | cytosol | 2.5.1.6 | Brachyspira_aalborgi_PC390II__.RAST.CDS.1193 | -
5-MethyltetrahydrofolateL-homocysteine S-methyltransferase | 5-Methyltetrahydrofolate + L-homocysteine <=> H+ + L-methionine + 5,6,7,8-Tetrahydrofolate | cytosol | 2.1.1.13 | Brachyspira_aalborgi_PC390II__.RAST.CDS.2430 or Brachyspira_aalborgi_PC390II__.RAST.CDS.2431 | -
5 methyltetrahydropteroyltriglutamate homocysteine S methyltransferase | 5 Methyltetrahydropteroyltri L glutamate + L-homocysteine => L-methionine + Tetrahydropteroyltri L glutamate | cytosol | 2.1.1.14 | Brachyspira_aalborgi_PC390II__.RAST.CDS.2326 | -
homoserine O-trans-acetylase | Acetyl-CoA + L-homoserine <=> O-Acetyl-L-homoserine + CoA | cytosol | 2.3.1.31 | Brachyspira_aalborgi_PC390II__.RAST.CDS.1375 | -
O-acetylhomoserine (thiol)-lyase | O-Acetyl-L-homoserine + Hydrogen sulfide => Acetate + H+ + L-homocysteine | cytosol | 2.5.1.49 | Brachyspira_aalborgi_PC390II__.RAST.CDS.1958 | -
Serine acetyltransferase (EC 2.3.1.30) | Acetyl-CoA + L-serine => O-Acetyl-L-serine + CoA | cytosol | 2.3.1.30 | Brachyspira_aalborgi_PC390II__.RAST.CDS.1162 | -
cysteine synthase | O-Acetyl-L-serine + Hydrogen sulfide => Acetate + L-cysteine + H+ | cytosol | 2.5.1.47 | Brachyspira_aalborgi_PC390II__.RAST.CDS.1161 | -
O-succinylhomoserine lyase (H2S), irreversible | Hydrogen sulfide + O-Succinyl-L-homoserine => H+ + L-homocysteine + Succinate | cytosol | 4.2.99.9 | Brachyspira_aalborgi_PC390II__.RAST.CDS.1958 | -

Genes: Brachyspira_aalborgi_PC390II__.RAST.CDS.2326, Brachyspira_aalborgi_PC390II__.RAST.CDS.2547, Brachyspira_aalborgi_PC390II__.RAST.CDS.1958, Brachyspira_aalborgi_PC390II__.RAST.CDS.1161, Brachyspira_aalborgi_PC390II__.RAST.CDS.1375, Brachyspira_aalborgi_PC390II__.RAST.CDS.1193, Brachyspira_aalborgi_PC390II__.RAST.CDS.1163, Brachyspira_aalborgi_PC390II__.RAST.CDS.2430, Brachyspira_aalborgi_PC390II__.RAST.CDS.2431, Brachyspira_aalborgi_PC390II__.RAST.CDS.1162

Subsystem: Methionine and cysteine metabolism